Guanine degradation in Roseibium hamelinense

Class: Purine metabolism. Proteins placed by automatic annotation (unreviewed entries).

Sub-pathway: xanthine from guanine
Step 1 of 1: guanine deaminase (EC 3.5.4.3). Genes: JM93_00214 (A0A562TGH2)
  guanine + H2O + H(+) = xanthine + NH4(+) [RHEA:14665]
